Organism: Momordica charantia. Proteins placed by automatic annotation (unreviewed entries).

Other members. Genes: LOC111005904 (A0A6J1BUK9), LOC111007488 (A0A6J1C1E2), LOC111007957 (A0A6J1C388), LOC111010854 (A0A6J1CEV1), LOC111012718 (A0A6J1CM44), LOC111014789 (A0A6J1CVY4), LOC111017268 (A0A6J1D4N0), LOC111020928 (A0A6J1DKK8), LOC111021450 (A0A6J1DL36), LOC111023009 (A0A6J1DP69), LOC111024082 (A0A6J1DSV2), LOC111024811 (A0A6J1DVF9), LOC111024963 (A0A6J1DXC4), LOC111025904 (A0A6J1E014)

Pathway: glycosylphosphatidylinositol-anchor biosynthesis (glycolipid biosynthesis) in Momordica charantia.
